One subsystem of EMBL GEMs Thermoflexibacter ruber GEY DSM 9560, a genome-scale metabolic model of Thermoflexibacter ruber GEY DSM 9560: 5 reactions and 4 genes.
The model file names no subsystems; reactions are grouped by the subsystem or pathway that their identifiers have in BiGG, VMH, KEGG or MetaCyc, so a group may be only a fragment of its pathway.

reaction | equation | compartment | EC | gene rule | PMID
4 Hydroxyphenylpyruvateoxygen oxidoreductase | 3-(4-Hydroxyphenyl)pyruvate + O2 → CO2 + Homogentisate | cytosol | 1.13.11.27 | WP_091538538.1 | -
Homogentisateoxygen 1 2 oxidoreductase  decyclizing | O2 + Homogentisate → H+ + 4 Maleylacetoacetate | cytosol | 1.13.11.5 | WP_091544956.1 | -
Maleylacetoacetate isomerase | 4 Maleylacetoacetate → 4 Fumarylacetoacetate | cytosol | 5.2.1.2 | - | -
Fumarylacetoacetase | H2O + 4 Fumarylacetoacetate → Acetoacetate + Fumarate + H+ | cytosol | 3.7.1.2 | WP_091538708.1 | -
2-hydroxyhepta-2,4-diene-1,7-dioate isomerase | 2-Hydroxyhepta-2-4-dienedioate ⇌ 2-Oxohept-3-ene-1,7-dioate | cytosol | - | WP_091548851.1 | -

Subsystem: Tyrosine metabolism